Organism: Kalanchoe marnieriana
Source: PlantRegMap
Method: promoter scan with the factor's binding motif, no further support

Genes with the motif in their promoter (676):
Kalax.0001s0026, Kalax.0001s0101, Kalax.0001s0126, Kalax.0001s0151, Kalax.0001s0220, Kalax.0002s0052, Kalax.0002s0055, Kalax.0002s0072, Kalax.0002s0080, Kalax.0002s0198, Kalax.0002s0289, Kalax.0003s0017, Kalax.0003s0018, Kalax.0003s0220, Kalax.0003s0299, Kalax.0004s0074, Kalax.0004s0297, Kalax.0004s0298, Kalax.0004s0299, Kalax.0005s0036, Kalax.0005s0046, Kalax.0005s0221, Kalax.0005s0248, Kalax.0005s0252, Kalax.0005s0299,
Kalax.0007s0019, Kalax.0007s0053, Kalax.0008s0056, Kalax.0008s0099, Kalax.0008s0158, Kalax.0008s0192, Kalax.0009s0013, Kalax.0009s0052, Kalax.0009s0208, Kalax.0010s0035, Kalax.0010s0149, Kalax.0010s0150, Kalax.0010s0151, Kalax.0010s0252, Kalax.0011s0038, Kalax.0011s0053, Kalax.0011s0060, Kalax.0011s0114, Kalax.0011s0164, Kalax.0012s0102, Kalax.0012s0136, Kalax.0012s0143, Kalax.0013s0093, Kalax.0013s0170, Kalax.0014s0036,
Kalax.0015s0006, Kalax.0015s0179, Kalax.0016s0242, Kalax.0017s0159, Kalax.0018s0003, Kalax.0018s0052, Kalax.0018s0055, Kalax.0018s0078, Kalax.0018s0180, Kalax.0018s0190, Kalax.0021s0057, Kalax.0021s0073, Kalax.0021s0105, Kalax.0022s0069, Kalax.0022s0179, Kalax.0022s0197, Kalax.0023s0018, Kalax.0023s0077, Kalax.0023s0081, Kalax.0023s0143, Kalax.0023s0161, Kalax.0025s0122, Kalax.0026s0061, Kalax.0026s0106, Kalax.0026s0160,
Kalax.0027s0043, Kalax.0028s0018, Kalax.0028s0040, Kalax.0028s0198, Kalax.0029s0158, Kalax.0031s0035, Kalax.0031s0050, Kalax.0032s0072, Kalax.0032s0085, Kalax.0032s0086, Kalax.0032s0087, Kalax.0032s0141, Kalax.0033s0130, Kalax.0034s0066, Kalax.0034s0142, Kalax.0034s0194, Kalax.0035s0102, Kalax.0036s0050, Kalax.0037s0056, Kalax.0037s0058, Kalax.0037s0084, Kalax.0037s0154, Kalax.0038s0183, Kalax.0039s0086, Kalax.0040s0034,
Kalax.0041s0031, Kalax.0041s0108, Kalax.0042s0116, Kalax.0043s0107, Kalax.0044s0155, Kalax.0045s0042, Kalax.0047s0033, Kalax.0047s0101, Kalax.0048s0122, Kalax.0049s0069, Kalax.0049s0082, Kalax.0049s0088, Kalax.0049s0123, Kalax.0050s0013, Kalax.0052s0105, Kalax.0052s0124, Kalax.0053s0004, Kalax.0053s0008, Kalax.0053s0083, Kalax.0055s0003, Kalax.0055s0131, Kalax.0056s0046, Kalax.0057s0104, Kalax.0057s0119, Kalax.0058s0020,
Kalax.0058s0027, Kalax.0060s0033, Kalax.0060s0051, Kalax.0060s0083, Kalax.0060s0129, Kalax.0060s0131, Kalax.0061s0019, Kalax.0061s0041, Kalax.0061s0044, Kalax.0062s0007, Kalax.0062s0041, Kalax.0062s0068, Kalax.0063s0011, Kalax.0063s0093, Kalax.0063s0097, Kalax.0063s0141, Kalax.0064s0031, Kalax.0064s0108, Kalax.0064s0122, Kalax.0065s0010, Kalax.0065s0045, Kalax.0065s0047, Kalax.0065s0050, Kalax.0065s0071, Kalax.0066s0002,
Kalax.0066s0031, Kalax.0066s0038, Kalax.0066s0071, Kalax.0066s0095, Kalax.0067s0027, Kalax.0067s0127, Kalax.0068s0065, Kalax.0068s0090, Kalax.0068s0106, Kalax.0069s0097, Kalax.0069s0098, Kalax.0071s0015, Kalax.0071s0016, Kalax.0071s0031, Kalax.0072s0085, Kalax.0072s0091, Kalax.0073s0001, Kalax.0073s0024, Kalax.0074s0029, Kalax.0075s0049, Kalax.0081s0018, Kalax.0085s0048, Kalax.0085s0077, Kalax.0085s0087, Kalax.0087s0056,
Kalax.0087s0077, Kalax.0088s0066, Kalax.0089s0083, Kalax.0090s0010, Kalax.0092s0005, Kalax.0092s0016, Kalax.0092s0099, Kalax.0093s0039, Kalax.0094s0014, Kalax.0095s0035, Kalax.0097s0069, Kalax.0097s0081, Kalax.0099s0069, Kalax.0099s0078, Kalax.0101s0021, Kalax.0103s0023, Kalax.0104s0039, Kalax.0104s0054, Kalax.0104s0107, Kalax.0106s0034, Kalax.0107s0041, Kalax.0107s0085, Kalax.0107s0091, Kalax.0108s0020, Kalax.0109s0032,
Kalax.0111s0061, Kalax.0112s0025, Kalax.0112s0072, Kalax.0114s0009, Kalax.0119s0004, Kalax.0119s0052, Kalax.0120s0026, Kalax.0121s0014, Kalax.0123s0020, Kalax.0123s0047, Kalax.0124s0046, Kalax.0125s0040, Kalax.0130s0041, Kalax.0130s0102, Kalax.0131s0016, Kalax.0132s0051, Kalax.0132s0052, Kalax.0132s0092, Kalax.0136s0008, Kalax.0136s0103, Kalax.0136s0104, Kalax.0137s0051, Kalax.0138s0044, Kalax.0139s0069, Kalax.0140s0086,
Kalax.0141s0006, Kalax.0141s0007, Kalax.0141s0008, Kalax.0141s0010, Kalax.0141s0028, Kalax.0143s0035, Kalax.0143s0040, Kalax.0146s0054, Kalax.0146s0057, Kalax.0147s0057, Kalax.0149s0058, Kalax.0150s0061, Kalax.0151s0037, Kalax.0153s0031, Kalax.0154s0035, Kalax.0154s0061, Kalax.0156s0008, Kalax.0156s0012, Kalax.0157s0038, Kalax.0158s0039, Kalax.0158s0073, Kalax.0158s0074, Kalax.0159s0072, Kalax.0160s0027, Kalax.0161s0034,
Kalax.0162s0011, Kalax.0162s0012, Kalax.0162s0028, Kalax.0162s0059, Kalax.0162s0065, Kalax.0162s0088, Kalax.0162s0103, Kalax.0164s0024, Kalax.0164s0028, Kalax.0164s0036, Kalax.0164s0047, Kalax.0166s0043, Kalax.0166s0044, Kalax.0167s0044, Kalax.0167s0048, Kalax.0168s0074, Kalax.0170s0015, Kalax.0170s0061, Kalax.0174s0056, Kalax.0175s0013, Kalax.0177s0049, Kalax.0178s0047, Kalax.0178s0052, Kalax.0179s0012, Kalax.0179s0046,
Kalax.0179s0062, Kalax.0180s0020, Kalax.0180s0045, Kalax.0180s0049, Kalax.0182s0001, Kalax.0182s0077, Kalax.0185s0017, Kalax.0186s0062, Kalax.0186s0064, Kalax.0187s0011, Kalax.0189s0025, Kalax.0190s0003, Kalax.0190s0040, Kalax.0190s0064, Kalax.0194s0032, Kalax.0194s0040, Kalax.0197s0025, Kalax.0198s0030, Kalax.0198s0031, Kalax.0201s0013, Kalax.0203s0004, Kalax.0205s0066, Kalax.0209s0045, Kalax.0210s0036, Kalax.0213s0020,
Kalax.0213s0031, Kalax.0213s0032, Kalax.0214s0004, Kalax.0215s0017, Kalax.0215s0060, Kalax.0217s0037, Kalax.0217s0041, Kalax.0218s0032, Kalax.0218s0033, Kalax.0218s0067, Kalax.0222s0014, Kalax.0225s0013, Kalax.0225s0062, Kalax.0225s0063, Kalax.0227s0042, Kalax.0228s0008, Kalax.0228s0013, Kalax.0229s0068, Kalax.0231s0002, Kalax.0231s0012, Kalax.0237s0019, Kalax.0237s0049, Kalax.0238s0074, Kalax.0239s0045, Kalax.0244s0026,
Kalax.0246s0027, Kalax.0249s0013, Kalax.0249s0043, Kalax.0250s0035, Kalax.0250s0041, Kalax.0250s0042, Kalax.0250s0043, Kalax.0252s0037, Kalax.0253s0013, Kalax.0253s0027, Kalax.0253s0050, Kalax.0257s0028, Kalax.0258s0058, Kalax.0258s0068, Kalax.0265s0010, Kalax.0266s0033, Kalax.0267s0028, Kalax.0267s0043, Kalax.0269s0016, Kalax.0274s0035, Kalax.0278s0016, Kalax.0279s0011, Kalax.0279s0045, Kalax.0279s0061, Kalax.0283s0057,
Kalax.0284s0014, Kalax.0285s0028, Kalax.0285s0030, Kalax.0289s0011, Kalax.0290s0006, Kalax.0290s0018, Kalax.0291s0005, Kalax.0291s0033, Kalax.0291s0042, Kalax.0294s0005, Kalax.0295s0031, Kalax.0297s0016, Kalax.0298s0057, Kalax.0299s0033, Kalax.0301s0027, Kalax.0302s0008, Kalax.0302s0038, Kalax.0304s0046, Kalax.0308s0005, Kalax.0309s0020, Kalax.0310s0014, Kalax.0310s0073, Kalax.0311s0042, Kalax.0314s0022, Kalax.0319s0017,
Kalax.0323s0020, Kalax.0324s0018, Kalax.0324s0031, Kalax.0326s0030, Kalax.0328s0019, Kalax.0332s0019, Kalax.0332s0026, Kalax.0332s0032, Kalax.0333s0049, Kalax.0338s0029, Kalax.0340s0021, Kalax.0340s0022, Kalax.0345s0011, Kalax.0347s0030, Kalax.0348s0012, Kalax.0349s0033, Kalax.0353s0032, Kalax.0354s0002, Kalax.0354s0016, Kalax.0357s0026, Kalax.0358s0019, Kalax.0361s0028, Kalax.0363s0026, Kalax.0364s0005, Kalax.0364s0013,
Kalax.0367s0006, Kalax.0369s0034, Kalax.0370s0023, Kalax.0371s0031, Kalax.0371s0055, Kalax.0371s0060, Kalax.0374s0003, Kalax.0375s0032, Kalax.0377s0027, Kalax.0377s0036, Kalax.0379s0031, Kalax.0379s0035, Kalax.0382s0014, Kalax.0383s0038, Kalax.0384s0021, Kalax.0385s0019, Kalax.0386s0002, Kalax.0388s0002, Kalax.0388s0008, Kalax.0388s0019, Kalax.0388s0028, Kalax.0389s0004, Kalax.0391s0027, Kalax.0393s0001, Kalax.0393s0004,
Kalax.0395s0001, Kalax.0395s0033, Kalax.0400s0002, Kalax.0400s0010, Kalax.0403s0016, Kalax.0405s0013, Kalax.0406s0018, Kalax.0406s0021, Kalax.0407s0022, Kalax.0415s0019, Kalax.0415s0032, Kalax.0417s0016, Kalax.0419s0002, Kalax.0421s0009, Kalax.0421s0012, Kalax.0425s0013, Kalax.0428s0028, Kalax.0429s0015, Kalax.0429s0030, Kalax.0432s0026, Kalax.0435s0006, Kalax.0435s0043, Kalax.0436s0017, Kalax.0436s0023, Kalax.0438s0037,
Kalax.0439s0011, Kalax.0439s0012, Kalax.0440s0027, Kalax.0445s0014, Kalax.0447s0017, Kalax.0448s0025, Kalax.0448s0026, Kalax.0448s0027, Kalax.0448s0030, Kalax.0450s0008, Kalax.0451s0006, Kalax.0452s0034, Kalax.0458s0018, Kalax.0458s0026, Kalax.0460s0012, Kalax.0464s0015, Kalax.0466s0006, Kalax.0469s0001, Kalax.0472s0011, Kalax.0475s0018, Kalax.0479s0013, Kalax.0481s0033, Kalax.0489s0022, Kalax.0492s0020, Kalax.0494s0027,
Kalax.0495s0014, Kalax.0496s0022, Kalax.0497s0004, Kalax.0498s0002, Kalax.0499s0015, Kalax.0503s0013, Kalax.0509s0008, Kalax.0518s0004, Kalax.0520s0005, Kalax.0522s0033, Kalax.0527s0016, Kalax.0528s0002, Kalax.0529s0003, Kalax.0530s0016, Kalax.0530s0018, Kalax.0530s0022, Kalax.0530s0023, Kalax.0531s0009, Kalax.0535s0019, Kalax.0536s0028, Kalax.0541s0004, Kalax.0542s0019, Kalax.0544s0036, Kalax.0544s0037, Kalax.0546s0017,
Kalax.0549s0035, Kalax.0550s0023, Kalax.0554s0011, Kalax.0554s0012, Kalax.0558s0004, Kalax.0561s0005, Kalax.0566s0014, Kalax.0567s0015, Kalax.0567s0032, Kalax.0567s0033, Kalax.0568s0039, Kalax.0572s0011, Kalax.0572s0021, Kalax.0574s0023, Kalax.0580s0009, Kalax.0582s0023, Kalax.0587s0013, Kalax.0588s0024, Kalax.0592s0014, Kalax.0608s0013, Kalax.0608s0036, Kalax.0608s0037, Kalax.0610s0020, Kalax.0611s0002, Kalax.0616s0013,
Kalax.0618s0007, Kalax.0630s0009, Kalax.0636s0002, Kalax.0640s0010, Kalax.0642s0007, Kalax.0643s0009, Kalax.0646s0028, Kalax.0657s0010, Kalax.0661s0027, Kalax.0669s0007, Kalax.0670s0016, Kalax.0671s0009, Kalax.0674s0002, Kalax.0677s0021, Kalax.0678s0001, Kalax.0679s0010, Kalax.0681s0016, Kalax.0685s0023, Kalax.0686s0002, Kalax.0691s0008, Kalax.0691s0013, Kalax.0697s0005, Kalax.0704s0011, Kalax.0706s0019, Kalax.0710s0008,
Kalax.0710s0024, Kalax.0714s0001, Kalax.0721s0009, Kalax.0722s0020, Kalax.0726s0015, Kalax.0729s0015, Kalax.0731s0021, Kalax.0735s0010, Kalax.0736s0009, Kalax.0740s0008, Kalax.0744s0011, Kalax.0747s0015, Kalax.0751s0006, Kalax.0756s0008, Kalax.0765s0001, Kalax.0765s0003, Kalax.0771s0015, Kalax.0784s0005, Kalax.0791s0014, Kalax.0793s0014, Kalax.0797s0006, Kalax.0802s0003, Kalax.0803s0011, Kalax.0803s0018, Kalax.0808s0002,
Kalax.0808s0007, Kalax.0812s0007, Kalax.0815s0007, Kalax.0820s0003, Kalax.0821s0012, Kalax.0831s0013, Kalax.0832s0004, Kalax.0835s0005, Kalax.0835s0009, Kalax.0835s0025, Kalax.0836s0004, Kalax.0839s0008, Kalax.0839s0009, Kalax.0846s0012, Kalax.0854s0005, Kalax.0856s0016, Kalax.0859s0010, Kalax.0860s0011, Kalax.0868s0013, Kalax.0869s0004, Kalax.0873s0012, Kalax.0878s0016, Kalax.0885s0007, Kalax.0894s0001, Kalax.0897s0007,
Kalax.0898s0012, Kalax.0905s0010, Kalax.0905s0011, Kalax.0907s0015, Kalax.0913s0008, Kalax.0930s0004, Kalax.0936s0007, Kalax.0937s0002, Kalax.0937s0007, Kalax.0946s0006, Kalax.0949s0022, Kalax.0958s0008, Kalax.0965s0007, Kalax.0971s0001, Kalax.0979s0005, Kalax.0980s0001, Kalax.0980s0002, Kalax.0986s0010, Kalax.0989s0011, Kalax.0990s0008, Kalax.1011s0014, Kalax.1018s0008, Kalax.1027s0002, Kalax.1030s0005, Kalax.1035s0002,
Kalax.1051s0010, Kalax.1060s0004, Kalax.1083s0011, Kalax.1087s0003, Kalax.1107s0005, Kalax.1135s0003, Kalax.1139s0001, Kalax.1142s0006, Kalax.1142s0007, Kalax.1142s0009, Kalax.1152s0001, Kalax.1158s0001, Kalax.1163s0002, Kalax.1167s0002, Kalax.1194s0005, Kalax.1194s0008, Kalax.1194s0010, Kalax.1200s0016, Kalax.1214s0006, Kalax.1221s0003, Kalax.1231s0001, Kalax.1234s0005, Kalax.1254s0004, Kalax.1264s0002, Kalax.1271s0004,
Kalax.1276s0006, Kalax.1302s0005, Kalax.1307s0001, Kalax.1308s0006, Kalax.1312s0006, Kalax.1329s0001, Kalax.1373s0005, Kalax.1383s0003, Kalax.1391s0005, Kalax.1400s0004, Kalax.1417s0002, Kalax.1420s0001, Kalax.1426s0007, Kalax.1432s0007, Kalax.1485s0003, Kalax.1488s0003, Kalax.1493s0007, Kalax.1546s0003, Kalax.1556s0005, Kalax.1580s0001, Kalax.1595s0002, Kalax.1624s0003, Kalax.1633s0005, Kalax.1670s0004, Kalax.1788s0001,
Kalax.2816s0001

Regulon: Kalax.0198s0039 targets
